Path2Models BMID000000141575: D-Arginine and D-ornithine metabolism
Organism: Drosophila mojavensis
3 reactions and 1 gene.
The model assigns no subsystems; reactions are grouped by the KEGG pathway of their KEGG reaction, so a group may be only a fragment of its pathway. Arrows are two-way because the pipeline did not curate directions.

1. D-Ornithine:oxygen oxidoreductase (deaminating), EC 1.4.3.3
   NH4(+) + 5-amino-2-oxopentanoic acid zwitterion + hydrogen peroxide <=> D-ornithinium(1+) + H2O + dioxygen  (intracellular)
   Genes: Daao2 [Dmoj_GI23973]

2. D-Arginine:oxygen oxidoreductase (deaminating), EC 1.4.3.3
   D-argininium(1+) + H2O + dioxygen <=> 5-guanidino-2-oxopentanoate + NH4(+) + hydrogen peroxide  (intracellular)
   Genes: Daao2 [Dmoj_GI23973]

3. D-Ornithine:2-oxoglutarate aminotransferase, EC 2.6.1.21
   D-ornithinium(1+) + a 2-oxocarboxylate <=> 5-amino-2-oxopentanoic acid zwitterion + a D-amino acid  (intracellular)
   Genes: Daao2 [Dmoj_GI23973]